Photosynthesis > photophosphorylation > photosystem II > repair and reassembly cycle > protease (FtsH2/8)
Spirodela polyrhiza, MapMan bin assignment (PLAZA 5.0)

Identifier: 1.1.1.4.2
Parent bin: Photosynthesis > photophosphorylation > photosystem II > repair and reassembly cycle

Genes assigned to this bin (2):
- Spipo11G0035500
- Spipo1G0081400
